# Enterococcus cecorum isolate CIRMBP-1274

Carbohydrate-active enzymes of this genome, by CAZy family (locus or protein name [GenBank protein]).
Taxonomy ID: 44008
Lineage: cellular organisms; Bacteria; Bacillati; Bacillota; Bacilli; Lactobacillales; Enterococcaceae; Enterococcus
Glycoside Hydrolases (GH) in 46 proteins; GlycosylTransferases (GT) in 25 proteins; Carbohydrate Esterases (CE) in 2 proteins; Carbohydrate-Binding Modules (CBM) in 7 proteins

GH1 (10): CIRMBP1274_02016 [CAI3455422.1]; CIRMBP1274_02009 [CAI3454586.1]; CIRMBP1274_00050 [CAI3254511.1]; CIRMBP1274_00878 (Ascb_2) [CAI3325277.1]; CIRMBP1274_00121 [CAI3261118.1]; CIRMBP1274_00566 (Ascb_1) [CAI3294458.1]; CIRMBP1274_00054 [CAI3254866.1]; CIRMBP1274_02255 (fragment) [CAI3478343.1]; CIRMBP1274_02494 [CAI3496101.1]; CIRMBP1274_02254 (fragment) [CAI3478266.1]
GH2 (2): CIRMBP1274_00226 [CAI3267323.1]; CIRMBP1274_02330 (UidA) [CAI3485253.1]
GH3 (1): CIRMBP1274_02324 [CAI3484629.1]
GH13 (6): CIRMBP1274_00197 [CAI3264836.1]; CIRMBP1274_01474 [CAI3393392.1]; CIRMBP1274_01846 [CAI3435485.1]; CIRMBP1274_01845 [CAI3435357.1]; CIRMBP1274_00652 (GtfA) [CAI3302768.1]; CIRMBP1274_02320 [CAI3484293.1]
GH13+CBM20 (1): CIRMBP1274_00201 [CAI3265227.1]
GH20 (1): CIRMBP1274_02017 [CAI3455610.1]
GH23 (2): CIRMBP1274_00027 [CAI3252555.1]; CIRMBP1274_01683 [CAI3418371.1]
GH25 (1): CIRMBP1274_01624 [CAI3411502.1]
GH29 (1): CIRMBP1274_02359 [CAI3487562.1]
GH32 (2): CIRMBP1274_01167 [CAI3356580.1]; CIRMBP1274_01860 [CAI3438067.1]
GH35 (2): CIRMBP1274_00398 [CAI3281304.1]; CIRMBP1274_00224 [CAI3267181.1]
GH36 (2): CIRMBP1274_00225 [CAI3267259.1]; CIRMBP1274_00651 [CAI3302629.1]
GH38 (1): CIRMBP1274_02018 [CAI3455679.1]
GH65 (2): CIRMBP1274_02120 [CAI3465524.1]; CIRMBP1274_02241 [CAI3476649.1]
GH73 (1): CIRMBP1274_01090 [CAI3348334.1]
GH73+CBM50+CBM50+CBM50+CBM50+CBM50+CBM50 (1): CIRMBP1274_00210 [CAI3265936.1]
GH88 (1): CIRMBP1274_00391 [CAI3280809.1]
GH92 (1): CIRMBP1274_02021 [CAI3455976.1]
GH125 (1): CIRMBP1274_02019 [CAI3455814.1]
GH154 (1): CIRMBP1274_00396 [CAI3281157.1]
GH170 (2): CIRMBP1274_00049 [CAI3254414.1]; CIRMBP1274_00577 [CAI3295476.1]
GHnc (1): CIRMBP1274_01355 [CAI3379025.1]
GT2 (8): CIRMBP1274_01630 [CAI3411898.1]; CIRMBP1274_01576 [CAI3405920.1]; CIRMBP1274_01620 [CAI3411187.1]; CIRMBP1274_01629 [CAI3411821.1]; CIRMBP1274_01631 [CAI3411962.1]; CIRMBP1274_01623 [CAI3411427.1]; CIRMBP1274_02256 [CAI3478429.1]; CIRMBP1274_02466 [CAI3494401.1]
GT2+GT2 (1): CIRMBP1274_01619 [CAI3411098.1]
GT4 (3): CIRMBP1274_00583 [CAI3295980.1]; CIRMBP1274_01551 [CAI3402762.1]; CIRMBP1274_00534 [CAI3291828.1]
GT5 (1): CIRMBP1274_01476 (GlgA) [CAI3393567.1]
GT8 (4): CIRMBP1274_01497 [CAI3395931.1]; CIRMBP1274_00537 [CAI3292092.1]; CIRMBP1274_00229 (GlyD) (fragment) [CAI3267774.1]; CIRMBP1274_00227 (GtfB) (fragment) [CAI3267533.1]
GT28 (1): CIRMBP1274_01876 (MurG) [CAI3439694.1]
GT35 (1): CIRMBP1274_01475 [CAI3393476.1]
GT51 (3): CIRMBP1274_00868 [CAI3324218.1]; CIRMBP1274_02154 [CAI3468449.1]; CIRMBP1274_01183 [CAI3358606.1]
GT119 (2): CIRMBP1274_01118 [CAI3351488.1]; CIRMBP1274_00308 [CAI3274566.1]
GTnc (1): CIRMBP1274_00536 [CAI3291973.1]
CE4 (1): CIRMBP1274_02448 [CAI3493219.1]
CE9 (1): CIRMBP1274_01087 (NagA) [CAI3347950.1]
CBM34+GH13 (1): CIRMBP1274_01847 [CAI3435565.1]
CBM40+GH33 (1): CIRMBP1274_02416 [CAI3491914.1]
CBM48+GH13 (1): CIRMBP1274_01479 (GlgB) [CAI3393936.1]
CBM50 (2): CIRMBP1274_01449 [CAI3389974.1]; CIRMBP1274_01665 [CAI3416356.1]